Pathway: DNA replication - Spiroplasma clarkii
KEGG pathway scla03030
Organism: Spiroplasma clarkii (Prokaryotes > Bacteria > Mycoplasmatota > Spiroplasma)
Genes are placed on KEGG's reference pathway by orthology. The organism may not use every step.
Class: Genetic Information Processing > Replication and repair

A complex network of interacting proteins and enzymes is required for DNA replication. Generally, DNA replication follows a multistep enzymatic pathway. At the DNA replication fork, a DNA helicase (DnaB or MCM complex) precedes the DNA synthetic machinery and unwinds the duplex parental DNA in cooperation with the SSB or RPA. On the leading strand, replication occurs continuously in a 5 to 3 direction, whereas on the lagging strand, DNA replication occurs discontinuously by synthesis and joining of short Okazaki fragments. In prokaryotes, the leading strand replication apparatus consists of a DNA polymerase (pol III core), a sliding clamp (beta), and a clamp loader (gamma delta complex). The DNA primase (DnaG) is needed to form RNA primers. Normally, during replication of the lagging-strand DNA template, an RNA primer is removed either by an RNase H or by the 5 to 3 exonuclease activity of DNA pol I, and the DNA ligase joins the Okazaki fragments. In eukaryotes, three DNA polymerases (alpha, delta, and epsilon) have been identified. DNA primase forms a permanent complex with DNA polymerase alpha. PCNA and RFC function as a clamp and a clamp loader. FEN 1 and RNase H1 remove the RNA from the Okazaki fragments and DNA ligase I joins the DNA.

## Genes
- dnaN (SCLARK_0074): DNA polymerase III subunit beta [K02338; EC 2.7.7.7]
- dnaC (SCLARK_00110): replicative DNA helicase [K02314; EC 5.6.2.3]
- dnaG (SCLARK_00839): DNA primase [K02316; EC 2.7.7.101]
- ssbA (SCLARK_00107): single-strand DNA-binding protein [K03111]
- rnhB (SCLARK_001488): ribonuclease HII [K03470; EC 3.1.26.4]
- rnhC (SCLARK_00795): ribonuclease HIII [K03471; EC 3.1.26.4]
- ligA (SCLARK_001788): NAD-dependent DNA ligase [K01972; EC 6.5.1.2]
